Phospholipid metabolism in Micromonospora globispora

Class: Lipid metabolism. Proteins placed by automatic annotation (unreviewed entries).

Member: phosphate acyltransferase (EC 2.3.1.274). Genes: plsX (DLJ46_09995, A0A317KAS7)
  a fatty acyl-[ACP] + phosphate = an acyl phosphate + holo-[ACP] [RHEA:42292]
Other members. Genes: pgsA (DLJ46_27245, A0A317JV23), DLJ46_09380 (A0A317K8S2)
